Protoheme degradation in Columba livia

Class: Porphyrin-containing compound metabolism. Proteins placed by automatic annotation (unreviewed entries).

Member: biliverdin reductase (EC 1.3.1.24). Genes: BLVRA (A306_00010996, A0A2I0M4T9)
  (4Z,15Z)-bilirubin IXalpha + NADP(+) = biliverdin IXalpha + NADPH + H(+) [RHEA:15793]
  (4Z,15Z)-bilirubin IXalpha + NAD(+) = biliverdin IXalpha + NADH + H(+) [RHEA:15797]
